Isoprenoid biosynthesis in Methylobacter S3L5C

Genome GCF_022788635.1 (Gammaproteobacteria); 9 of 18 orthologous groups present.

- GpsA, Glycerol-3-phosphate dehydrogenase (COG0240; EC 1.1.1.94): KKZ03_RS14315 (WP_243221635.1, 332 aa)
- DAK1, Dihydroxyacetone kinase (COG2376; EC 2.7.1.29;EC 2.7.1.121): KKZ03_RS18685 (WP_243218263.1, 329 aa), KKZ03_RS18690 (WP_243218264.1, 215 aa)
- Dxr, 1-deoxy-D-xylulose 5-phosphate reductoisomerase (COG0743; EC 1.1.1.267): KKZ03_RS00445 (WP_243219199.1, 394 aa)
- IspA, Geranylgeranyl pyrophosphate synthase (COG0142; EC 2.5.1.10): KKZ03_RS02015 (WP_243219738.1, 336 aa), KKZ03_RS12965 (WP_243217250.1, 298 aa)
- IspD, 2-C-methyl-D-erythritol 4-phosphate cytidylyltransferase (COG1211; EC 2.7.7.60): KKZ03_RS03535 (WP_243220101.1, 232 aa)
- IspE, 4-diphosphocytidyl-2-C-methyl-D-erythritol 2-phosphate synthase (COG1947; EC 2.7.1.148): KKZ03_RS03220 (WP_243220016.1, 294 aa)
- IspF, 2-C-methyl-D-erythritol 2,4-cyclodiphosphate synthase (COG0245; EC 4.6.1.12): KKZ03_RS03530 (WP_243220099.1, 157 aa)
- IspG, 4-hydroxy-3-methylbut-2-enyl diphosphate synthase IspG/GcpE (COG0821; EC 1.17.7.1;EC 1.17.7.3): KKZ03_RS10260 (WP_243221396.1, 405 aa), KKZ03_RS12130 (WP_243217105.1, 406 aa)
- IspH, 4-Hydroxy-3-methylbut-2-enyl diphosphate reductase IspH (COG0761; EC 1.17.7.4): KKZ03_RS17755 (WP_243218115.1, 319 aa)
Not found in this genome: GlpA (COG0578), GldA (COG0371), PksG (COG3425), HMG1 (COG1257), ERG12 (COG1577), ERG8 (COG3890), MVD1 (COG3407), Idi (COG1443), LldD (COG1304)
